Glutamate metabolism in Novosphingobium lindaniclasticum LE124
Subsystem of EMBL GEMs Novosphingobium lindaniclasticum LE124, a genome-scale metabolic model of Novosphingobium lindaniclasticum LE124. It holds 3 reactions and 4 genes.
The model file names no subsystems; reactions are grouped by the subsystem or pathway that their identifiers have in BiGG, VMH, KEGG or MetaCyc, so a group may be only a fragment of its pathway.

1. Glutamine synthetase, EC 6.3.1.2
   ATP + L-Glutamate + Ammonium → ADP + L-Glutamine + H+ + Phosphate  (cytosol)
   Genes: WP_021233465.1

2. Glutaminase, EC 6.3.5.5
   L-Glutamine + H2O → L-Glutamate + Ammonium  (cytosol)
   Genes: WP_081674009.1

3. Glutamate synthase (NADPH), EC 1.4.1.13
   2-Oxoglutarate + L-Glutamine + H+ + NADPH → 2 L-Glutamate + NADP+  (cytosol)
   Genes: WP_021235177.1 and WP_031342767.1

Genes: WP_021233465.1, WP_081674009.1, WP_021235177.1, WP_031342767.1